Organism: Rattus norvegicus (translated from human by orthology)

Regulation collected from pathway and interaction resources:
1. A0A0G2JSI8 regulates transcription of [this gene product] [HTRIdb; PMID 20610535]
2. Binding partners, no direction known: A6IJI2 [HINT, IntAct, Lit-BM-17; PMID 22569250, 24304693, 22365833]; Lrif1 [HPRD, SPIKE; PMID 16169070]; Mlycd [HINT, HuRI, IntAct; PMID 33961781, 32296183]; Prpf19 [HINT, IntAct, Lit-BM-17; PMID 22569250, 22365833]

Target: Rbm5
Identifier: B2GV05
Protein name: RNA-binding protein 5